One subsystem of Path2Models BMID000000141085, a genome-scale metabolic model of Emericella nidulans (strain FGSC A4 / ATCC 38163 / CBS 112.46 / NRRL 194 / M139): 8 reactions and 5 genes.
The model assigns no subsystems; reactions are grouped by the KEGG pathway of their KEGG reaction, so a group may be only a fragment of its pathway. Arrows are two-way because the pipeline did not curate directions.

- FADH2 + OPC4-trans-2-enoyl-CoA <-> OPC4-CoA + FAD in the intracellular. R07896 (EC 1.3.3.6), encoded by AN6752_2.
- CoA + OPC6-3-ketoacyl-CoA <-> acetyl-CoA(4-) + OPC4-CoA in the intracellular. R07895 (EC 2.3.1.16), encoded by AN5646_2 or AN5698_2.
- CoA + OPC4-3-ketoacyl-CoA <-> acetyl-CoA(4-) + jasmonoyl-CoA in the intracellular. R07899 (EC 2.3.1.16), encoded by AN5646_2 or AN5698_2.
- CoA + OPC8-3-ketoacyl-CoA <-> acetyl-CoA(4-) + OPC6-CoA in the intracellular. R07891 (EC 2.3.1.16), encoded by AN5646_2 or AN5698_2.
- FADH2 + OPC6-trans-2-enoyl-CoA <-> OPC6-CoA + FAD in the intracellular. R07892 (EC 1.3.3.6), encoded by AN6752_2.
- FADH2 + OPC8-trans-2-enoyl-CoA <-> OPC8-CoA + FAD in the intracellular. R07888 (EC 1.3.3.6), encoded by AN6752_2.
- alpha-linolenate + 1-acylglycerophosphocholine <-> a 1,2-diacyl-sn-glycero-3-phosphocholine + H2O in the intracellular. R07859 (EC 3.1.1.4), encoded by AN1713_2 or AN6211_2.
- 2-acylglycerophosphocholine + alpha-linolenate <-> a 1,2-diacyl-sn-glycero-3-phosphocholine + H2O in the intracellular. R07860 (EC 3.1.1.32), encoded by AN1713_2 or AN6211_2.

Genes: AN6752_2, AN5646_2, AN5698_2, AN1713_2, AN6211_2

Subsystem: alpha-Linolenic acid metabolism